Organism: Secale cereale
Source: MapMan bin assignment (PLAZA 5.0)

Genes assigned to this bin (1):
- GWHGASIY030767

MapMan bin: DNA damage response > nucleotide excision repair (NER) > multi-functional TFIIh complex > core module > subunit TFB4
Identifier: 14.6.3.2.6
Parent bin: DNA damage response > nucleotide excision repair (NER) > multi-functional TFIIh complex > core module
